One subsystem of Path2Models BMID000000141432, a genome-scale metabolic model of Cyanidioschyzon merolae strain 10D: 1 reaction and 6 genes.
The model assigns no subsystems; reactions are grouped by the KEGG pathway of their KEGG reaction, so a group may be only a fragment of its pathway. Arrows are two-way because the pipeline did not curate directions.

reaction | equation | compartment | EC | gene rule | PMID
dTDPglucose 4,6-hydro-lyase | H2O + dTDP-4-dehydro-6-deoxy-alpha-D-glucose ⇌ dTDP-alpha-D-glucose | intracellular | 4.2.1.46 | CYME_CME136C [CME136C] or CYME_CMJ313C [CMJ313C] or CYME_CML007C [CML007C] or CYME_CMM017C [CMM017C] or CYME_CMN006C [CMN006C] or CYME_CMQ006C [CMQ006C] | -

Genes: CYME_CME136C, CYME_CMJ313C, CYME_CML007C, CYME_CMM017C, CYME_CMN006C, CYME_CMQ006C

Subsystem: Biosynthesis of vancomycin group antibiotics